Protein translocation > nucleus > nucleocytoplasmic transport > nuclear pore complex (NPC) > inner ring > scaffold nucleoporin (NUP155)
Elaeis guineensis, MapMan bin assignment (PLAZA 5.0)

Identifier: 23.5.1.1.2.3
Parent bin: Protein translocation > nucleus > nucleocytoplasmic transport > nuclear pore complex (NPC) > inner ring

Genes assigned to this bin (2):
- p5.00_sc00004_p0347
- p5.00_sc00001_p0658
